UMP biosynthesis via de novo pathway in Kordiimonas lacus

Class: Pyrimidine metabolism. Proteins placed by automatic annotation (unreviewed entries).

Sub-pathway: (S)-dihydroorotate from bicarbonate
Step 1 of 3: carbamoyl-phosphate synthase (glutamine-hydrolyzing) (EC 6.3.5.5); glutaminase (EC 3.5.1.2). Genes: carA (SAMN04488071_3520, A0A1G7EWT6)
  hydrogencarbonate + L-glutamine + 2 ATP + H2O = carbamoyl phosphate + L-glutamate + 2 ADP + phosphate + 2 H(+) [RHEA:18633]
  L-glutamine + H2O = L-glutamate + NH4(+) [RHEA:15889]
Step 1 of 3: carbamoyl-phosphate synthase (glutamine-hydrolyzing) (EC 6.3.5.5); carbamoyl-phosphate synthase (ammonia) (EC 6.3.4.16). Genes: carB (SAMN04488071_3521, A0A1G7EXQ7)
  hydrogencarbonate + L-glutamine + 2 ATP + H2O = carbamoyl phosphate + L-glutamate + 2 ADP + phosphate + 2 H(+) [RHEA:18633]
  hydrogencarbonate + NH4(+) + 2 ATP = carbamoyl phosphate + 2 ADP + phosphate + 2 H(+) [RHEA:18029]
Step 2 of 3: aspartate carbamoyltransferase (EC 2.1.3.2). Genes: pyrB (SAMN04488071_2654, A0A1G7C4G1)
  carbamoyl phosphate + L-aspartate = N-carbamoyl-L-aspartate + phosphate + H(+) [RHEA:20013]
Step 3 of 3: dihydroorotase (EC 3.5.2.3). Genes: pyrC (SAMN04488071_3108, A0A1G7DIZ9)
  (S)-dihydroorotate + H2O = N-carbamoyl-L-aspartate + H(+) [RHEA:24296]

Sub-pathway: orotate from (S)-dihydroorotate (quinone route)
Step 1 of 1: dihydroorotate dehydrogenase (quinone) (EC 1.3.5.2). Genes: pyrD (SAMN04488071_0327, A0A1G6TTE0)
  (S)-dihydroorotate + a quinone = orotate + a quinol [RHEA:30187]

Sub-pathway: UMP from orotate
Step 1 of 2: orotate phosphoribosyltransferase (EC 2.4.2.10). Genes: pyrE (SAMN04488071_2689, A0A1G7C7K0)
  orotidine 5'-phosphate + diphosphate = orotate + 5-phospho-alpha-D-ribose 1-diphosphate [RHEA:10380]
Step 2 of 2: orotidine-5'-phosphate decarboxylase (EC 4.1.1.23). Genes: pyrF (SAMN04488071_0105, A0A1G6T4F9)
  orotidine 5'-phosphate + H(+) = UMP + CO2 [RHEA:11596]

Not placed at a step:
Other members. Genes: SAMN04488071_2258 (A0A1G7AXL5)
